UDP-alpha-D-xylose biosynthesis in Asparagus officinalis

Class: Nucleotide-sugar biosynthesis. Proteins placed by automatic annotation (unreviewed entries).

Sub-pathway: UDP-alpha-D-xylose from UDP-alpha-D-glucuronate
Step 1 of 1: UDP-glucuronate decarboxylase (EC 4.1.1.35). Genes: A4U43_C07F2450 (A0A5P1EAR4), A4U43_C02F1640 (A0A5P1FF10)
  UDP-alpha-D-glucuronate + H(+) = UDP-alpha-D-xylose + CO2 [RHEA:23916]

Not placed at a step:
Other members. Genes: A4U43_C07F9520 (A0A5P1EAY5), A4U43_C07F2890 (A0A5P1EC87), A4U43_C02F2010 (A0A5P1FGY6)
